Pathway: Carotenoid biosynthesis - Fibrella sp. ES10-3-2-2
KEGG pathway fib00906
Organism: Fibrella sp. ES10-3-2-2 (Prokaryotes > Bacteria > Bacteroidota > Fibrella)
The steps and any description are KEGG's general ones. This genome's genes are matched to them by orthology.
Class: Metabolism > Metabolism of terpenoids and polyketides

Lycopene biosynthesis, geranylgeranyl-PP => lycopene (module M00097, complete in this genome)
1) Geranylgeranyl diphosphate => Prephytoene diphosphate. 2 Geranylgeranyl diphosphate <=> Diphosphate + Prephytoene diphosphate (R02065, EC 2.5.1.32). Catalysed by 15-cis-phytoene synthase: A6C57_14780.
2) Prephytoene diphosphate => 15-cis-Phytoene. Prephytoene diphosphate <=> Diphosphate + 15-cis-Phytoene (R04218, EC 2.5.1.32). Catalysed by 15-cis-phytoene synthase: A6C57_14780.
3) 15-cis-Phytoene => 15,9'-dicis-Phytofluene. Reaction R09653. No gene is listed for this step.
4) 15,9'-dicis-Phytofluene => 9,15,9'-tricis-zeta-Carotene. Reaction R09654. No gene is listed for this step.
5) 9,15,9'-tricis-zeta-Carotene => 9,9'-dicis-zeta-Carotene. Reaction R09655. No gene is listed for this step.
6) 9,9'-dicis-zeta-Carotene => 7,9,9'-tricis-Neurosporene. Reaction R09656. No gene is listed for this step.
7) 7,9,9'-tricis-Neurosporene => 7,9,7',9'-tetracis-Lycopene. Reaction R09658. No gene is listed for this step.
8) 7,9,7',9'-tetracis-Lycopene => Lycopene. Reaction R07512. No gene is listed for this step.
9) From the product of step 2: 15-cis-Phytoene => all-trans-Phytofluene. 15-cis-Phytoene + Acceptor <=> all-trans-Phytofluene + Reduced acceptor (R09692, EC 1.3.99.28, 1.3.99.29, 1.3.99.31). Catalysed by phytoene desaturase: A6C57_14785.
10) all-trans-Phytofluene => all-trans-zeta-Carotene. all-trans-Phytofluene + Acceptor <=> all-trans-zeta-Carotene + Reduced acceptor (R04787, EC 1.3.99.28, 1.3.99.29, 1.3.99.31). Catalysed by phytoene desaturase: A6C57_14785.
11) all-trans-zeta-Carotene => all-trans-Neurosporene. all-trans-zeta-Carotene + Reduced acceptor + Oxygen <=> all-trans-Neurosporene + 2 H2O + Acceptor (R04798, EC 1.3.99.26, 1.3.99.28, 1.3.99.31). Catalysed by phytoene desaturase: A6C57_14785.
12) all-trans-Neurosporene => Lycopene. all-trans-Neurosporene + Reduced acceptor + Oxygen <=> Lycopene + Acceptor + 2 H2O (R04800, EC 1.3.99.26, 1.3.99.31). Catalysed by phytoene desaturase: A6C57_14785.

Astaxanthin biosynthesis, beta-carotene => astaxanthin (module M01044, complete in this genome)
1) beta-Carotene => Echinenone. beta-Carotene + 2 Reduced acceptor + 2 Oxygen <=> Echinenone + 2 Acceptor + 3 H2O (R05345, EC 1.14.99.63). Catalysed by beta-carotene/zeaxanthin 4-ketolase: A6C57_24720.
2) Echinenone => Canthaxanthin. Echinenone + 2 Reduced acceptor + 2 Oxygen <=> Canthaxanthin + 2 Acceptor + 3 H2O (R07563, EC 1.14.99.63). Catalysed by beta-carotene/zeaxanthin 4-ketolase: A6C57_24720.
3) Canthaxanthin => Phoenicoxanthin. Canthaxanthin + 2 Reduced ferredoxin + H+ + Oxygen <=> Phoenicoxanthin + 2 Oxidized ferredoxin + H2O (R07568, EC 1.14.15.24). Catalysed by beta-carotene 3-hydroxylase: A6C57_08780.
4) Phoenicoxanthin => Astaxanthin. Phoenicoxanthin + 2 Reduced ferredoxin + H+ + Oxygen <=> Astaxanthin + 2 Oxidized ferredoxin + H2O (R07572, EC 1.14.15.24). Catalysed by beta-carotene 3-hydroxylase: A6C57_08780.

Zeaxanthin biosynthesis, lycopene => beta-carotene => zeaxanthin (module M01045, complete in this genome)
1) Lycopene <=> gamma-Carotene (R05341, EC 5.5.1.19). Catalysed by lycopene beta-cyclase: A6C57_16650.
2) gamma-Carotene <=> beta-Carotene (R03824, EC 5.5.1.19). Catalysed by lycopene beta-cyclase: A6C57_16650.
3) beta-Carotene => beta-Cryptoxanthin. beta-Carotene + 2 Reduced ferredoxin + H+ + Oxygen <=> beta-Cryptoxanthin + 2 Oxidized ferredoxin + H2O (R07558, EC 1.14.15.24). Catalysed by beta-carotene 3-hydroxylase: A6C57_08780.
4) beta-Cryptoxanthin => Zeaxanthin. beta-Cryptoxanthin + 2 Reduced ferredoxin + H+ + Oxygen <=> Zeaxanthin + 2 Oxidized ferredoxin + H2O (R07559, EC 1.14.15.24). Catalysed by beta-carotene 3-hydroxylase: A6C57_08780.

Lutein biosynthesis, plants, lycopene => lutein (module M01040, partly present)
1) Lycopene => delta-Carotene. Reaction R06963. No gene is listed for this step.
2) delta-Carotene <=> alpha-Carotene (R06962, EC 5.5.1.19). Catalysed by lycopene beta-cyclase: A6C57_16650.
3) alpha-Carotene => Zeinoxanthin. alpha-Carotene + 2 Reduced ferredoxin + H+ + Oxygen <=> Zeinoxanthin + 2 Oxidized ferredoxin + H2O (R07530, EC 1.14.15.24). Catalysed by beta-carotene 3-hydroxylase: A6C57_08780.
4) Zeinoxanthin => Lutein. Reaction R07531. No gene is listed for this step.

Further reactions
- 4,4'-Diaponeurosporen-4-al => 4,4'-Diaponeurosporenic acid. 4,4'-Diaponeurosporen-4-al + Reduced acceptor + Oxygen <=> 4,4'-Diaponeurosporenic acid + Acceptor + H2O (R09728, EC 1.2.99.-). Catalysed by diapolycopene oxygenase: A6C57_24075.
- Prephytoene diphosphate => 15-cis-Phytoene. Prephytoene diphosphate <=> all-trans-Phytoene + Diphosphate (R07270, EC 2.5.1.32). Catalysed by 15-cis-phytoene synthase: A6C57_14780.
- all-trans-Neurosporene <=> beta-Zeacarotene (R04801, EC 5.5.1.19). Catalysed by lycopene beta-cyclase: A6C57_16650.
- beta-Zeacarotene <=> 7,8-Dihydro-beta-carotene (R07856, EC 5.5.1.19). Catalysed by lycopene beta-cyclase: A6C57_16650.
- 4,4'-Diaponeurosporene => 4,4'-Diaponeurosporenic acid. 4,4'-Diaponeurosporene + 3 Reduced acceptor + 3 Oxygen <=> 4,4'-Diaponeurosporenic acid + 3 Acceptor + 4 H2O (R07654). Catalysed by diapolycopene oxygenase: A6C57_24075.
- 4,4'-Diapolycopene => 4,4'-Diapolycopenedial. 4,4'-Diapolycopene + 4 Reduced acceptor + 4 Oxygen <=> 4,4'-Diapolycopenedial + 4 Acceptor + 6 H2O (R09671, EC 1.14.99.44). Catalysed by diapolycopene oxygenase: A6C57_24075.
- (3R,2'S)-Myxol 2'-alpha-L-fucoside => (3S,2'S)-4-Ketomyxol 2'-alpha-L-fucoside. (3R,2'S)-Myxol 2'-alpha-L-fucoside + 2 Reduced acceptor + 2 Oxygen <=> (3S,2'S)-4-Ketomyxol 2'-alpha-L-fucoside + 2 Acceptor + 3 H2O (R07557, EC 1.14.99.64). Catalysed by beta-carotene/zeaxanthin 4-ketolase: A6C57_24720.
- alpha-Cryptoxanthin => Lutein. alpha-Cryptoxanthin + 2 Reduced ferredoxin + H+ + Oxygen <=> Lutein + 2 Oxidized ferredoxin + H2O (R07851, EC 1.14.15.24). Catalysed by beta-carotene 3-hydroxylase: A6C57_08780.
- Echinenone => 3'-Hydroxyechinenone. Echinenone + 2 Reduced ferredoxin + H+ + Oxygen <=> 3'-Hydroxyechinenone + 2 Oxidized ferredoxin + H2O (R07561, EC 1.14.15.24). Catalysed by beta-carotene 3-hydroxylase: A6C57_08780.
- 3'-Hydroxyechinenone => Phoenicoxanthin. 3'-Hydroxyechinenone + 2 Reduced acceptor + 2 Oxygen <=> Phoenicoxanthin + 2 Acceptor + 3 H2O (R07566, EC 1.14.99.64). Catalysed by beta-carotene/zeaxanthin 4-ketolase: A6C57_24720.
- 3'-Hydroxyechinenone => Adonixanthin. 3'-Hydroxyechinenone + 2 Reduced ferredoxin + H+ + Oxygen <=> Adonixanthin + 2 Oxidized ferredoxin + H2O (R07569, EC 1.14.15.24). Catalysed by beta-carotene 3-hydroxylase: A6C57_08780.
- Adonixanthin => Astaxanthin. Adonixanthin + 2 Reduced acceptor + 2 Oxygen <=> Astaxanthin + 2 Acceptor + 3 H2O (R07573, EC 1.14.99.64). Catalysed by beta-carotene/zeaxanthin 4-ketolase: A6C57_24720.
- Echinenone => 3-Hydroxyechinenone. Echinenone + 2 Reduced ferredoxin + H+ + Oxygen <=> 3-Hydroxyechinenone + 2 Oxidized ferredoxin + H2O (R07562, EC 1.14.15.24). Catalysed by beta-carotene 3-hydroxylase: A6C57_08780.
- 3-Hydroxyechinenone => Phoenicoxanthin. 3-Hydroxyechinenone + 2 Reduced acceptor + 2 Oxygen <=> Phoenicoxanthin + 2 Acceptor + 3 H2O (R07567, EC 1.14.99.63). Catalysed by beta-carotene/zeaxanthin 4-ketolase: A6C57_24720.
- 3-Hydroxyechinenone => Adonixanthin. 3-Hydroxyechinenone + 2 Reduced ferredoxin + H+ + Oxygen <=> Adonixanthin + 2 Oxidized ferredoxin + H2O (R07570, EC 1.14.15.24). Catalysed by beta-carotene 3-hydroxylase: A6C57_08780.
- Zeaxanthin => Adonixanthin. Zeaxanthin + 2 Reduced acceptor + 2 Oxygen <=> Adonixanthin + 2 Acceptor + 3 H2O (R07571, EC 1.14.99.64). Catalysed by beta-carotene/zeaxanthin 4-ketolase: A6C57_24720.
- beta-Cryptoxanthin => 3'-Hydroxyechinenone. beta-Cryptoxanthin + 2 Reduced acceptor + 2 Oxygen <=> 3'-Hydroxyechinenone + 2 Acceptor + 3 H2O (R07564, EC 1.14.99.63). Catalysed by beta-carotene/zeaxanthin 4-ketolase: A6C57_24720.
- beta-Cryptoxanthin => 3-Hydroxyechinenone. beta-Cryptoxanthin + 2 Reduced acceptor + 2 Oxygen <=> 3-Hydroxyechinenone + 2 Acceptor + 3 H2O (R07565, EC 1.14.99.64). Catalysed by beta-carotene/zeaxanthin 4-ketolase: A6C57_24720.

Modules complete in this genome
- Lycopene biosynthesis, geranylgeranyl-PP => lycopene (M00097)
- Astaxanthin biosynthesis, beta-carotene => astaxanthin (M01044)
- Zeaxanthin biosynthesis, lycopene => beta-carotene => zeaxanthin (M01045)
